Organism: Cyclobacterium marinum DSM 745. Proteins placed by automatic annotation (unreviewed entries).

Sub-pathway: UDP-alpha-D-glucuronate from UDP-alpha-D-glucose
Step 1 of 1: UDP-glucose 6-dehydrogenase (EC 1.1.1.22). Genes: Cycma_0720 (G0J0T2), Cycma_5090 (G0J8H4)
  UDP-alpha-D-glucose + 2 NAD(+) + H2O = UDP-alpha-D-glucuronate + 2 NADH + 3 H(+) [RHEA:23596]

Pathway: UDP-alpha-D-glucuronate biosynthesis (nucleotide-sugar biosynthesis) in Cyclobacterium marinum DSM 745.
